MapMan bin: Cellular respiration > tricarboxylic acid cycle > succinate dehydrogenase complex > components > flavoprotein component SDH1
Species: Arabidopsis thaliana
Database: MapMan bin assignment (MapMan store resource 532)
Identifier: 2.3.6.1.1
Parent bin: Cellular respiration > tricarboxylic acid cycle > succinate dehydrogenase complex > components

Genes assigned to this bin (2):
- SDH1-2 (succinate dehydrogenase 1-2)
- SDH1-1 (succinate dehydrogenase 1-1)
